One subsystem of EMBL GEMs Imtechella halotolerans K1, a genome-scale metabolic model of Imtechella halotolerans K1: 3 reactions and 2 genes.
The model file names no subsystems; reactions are grouped by the subsystem or pathway that their identifiers have in BiGG, VMH, KEGG or MetaCyc, so a group may be only a fragment of its pathway.

1. L-alanine dehydrogenase, EC 1.4.1.1
   L-Alanine + H2O + NAD+ => H+ + NADH + Ammonium + Pyruvate  (cytosol)
   Genes: WP_008241008.1

2. Ornithine transacetylase, EC 2.3.1.35
   N2-Acetyl-L-ornithine + L-Glutamate <=> N-Acetyl-L-glutamate + Ornithine  (cytosol)
   Genes: WP_008239146.1

3. Phosphoserine:homoserine phosphotransferase
   L-Homoserine + O-Phospho-L-serine => O-Phospho-L-homoserine + L-Serine  (cytosol)

Subsystem: Amino Acid Metabolism